A KEGG organism pathway
Organism: Bombus pascuorum (common carder bee) (Eukaryotes > Animals > Insects > Hymenoptera)
Genes are placed on KEGG's reference pathway by orthology. The organism may not use every step.

## Interactions and regulation (reference wiring, genes placed by orthology)
babo activates Smox.
ADP activates Lkb1.
Lkb1 activates AMPKalpha/alc/SNF4Agamma and foxo by phosphorylation.
AMPKalpha/alc/SNF4Agamma activates foxo by phosphorylation.
AMP activates Lkb1.
Med activates Smox.
bsk activates foxo by phosphorylation.
nmo inhibits foxo by phosphorylation.
132913584 [INS] activates InR-2/132905800 [INSR].
InR-2/132905800 [INSR] activates chico.
chico activates Pi3K92E/Pi3K21B.
Pi3K92E/Pi3K21B activates Phosphatidylinositol-3,4,5-trisphosphate.
Phosphatidylinositol-3,4,5-trisphosphate activates Pdk1.
Pdk1 activates IKKbeta and Akt by phosphorylation.
Akt activates IKKbeta by phosphorylation.
Akt inhibits foxo by phosphorylation.
IKKbeta inhibits foxo by phosphorylation.
IKKbeta inhibits Pten.
Pten inhibits Phosphatidylinositol-3,4,5-trisphosphate by dephosphorylation.
homer indirectly activates Pi3K92E/Pi3K21B.
132916393 [CSNK1E] activates foxo by phosphorylation.
132914271 [P38] activates foxo by phosphorylation.
132911700 [CDK2] inhibits foxo by phosphorylation.
Art1 activates foxo by methylation.
Usp7 inhibits foxo.
foxo induces expression of CycB3/132914265 [CCNB1], CycD, CycG, 132908155 [CDKN1B], polo/SAK/132908328 [PLK2], 132907224 [GADD45], BNIP3, Atg12, Atg8a, Cat, Sod2, tefu, 132905036 [pckA] and 132906355 [FBXO25_32].
Egfr activates drk.
drk activates Sos.
Sos activates Ras85D.
Ras85D activates Raf.
Raf activates Dsor1 by phosphorylation.
Dsor1 activates rl by phosphorylation.
rl inhibits foxo by phosphorylation.

## Genes
babo (132905553): TGF-beta receptor type-1 isoform X1 [K04674; EC 2.7.11.30]
Med (132911608): mothers against decapentaplegic homolog 4 isoform X1 [K04501]
Smox (132910806): mothers against decapentaplegic homolog 3 [K23605]
Lkb1 (132913309): serine/threonine-protein kinase STK11-like isoform X1 [K07298; EC 2.7.11.1]
AMPKalpha (132913543): 5'-AMP-activated protein kinase catalytic subunit alpha-2 [K07198; EC 2.7.11.31]
alc (132910065): 5'-AMP-activated protein kinase subunit beta-1 isoform X1 [K07199]
SNF4Agamma (132905496): serine-rich adhesin for platelets-like [K07200]
nmo (132905578): serine/threonine-protein kinase NLK [K04468; EC 2.7.11.24]
Skp2 (132910801): S-phase kinase-associated protein 2 isoform X1 [K03875]
132908055: CREB-binding protein-like isoform X1 [K04498; EC 2.3.1.48]
Sirt1 (132909992): NAD-dependent protein deacetylase sirtuin-1 isoform X1 [K11411; EC 2.3.1.286]
Usp7 (132907042): ubiquitin carboxyl-terminal hydrolase 7 isoform X1 [K11838; EC 3.4.19.12]
bsk (132905511): stress-activated protein kinase JNK isoform X1 [K04440; EC 2.7.11.24]
132913584: LIRP-like [K04526]
132905800: insulin receptor-like isoform X1 [K04527; EC 2.7.10.1]
InR-2 (132908057): insulin-like peptide receptor [K04527; EC 2.7.10.1]
chico (132911059): insulin receptor substrate 1-B isoform X1 [K16172]
Pi3K92E (132907559): phosphatidylinositol 4,5-bisphosphate 3-kinase catalytic subunit delta isoform [K00922; EC 2.7.1.153]
Pi3K21B (132910786): uncharacterized protein LOC132910786 isoform X1 [K02649]
Pdk1 (132916389): 3-phosphoinositide-dependent protein kinase 1 isoform X1 [K06276; EC 2.7.11.1]
IKKbeta (132907958): inhibitor of nuclear factor kappa-B kinase subunit beta-like [K07209; EC 2.7.11.10]
Pten (132905509): phosphatidylinositol 3,4,5-trisphosphate 3-phosphatase and dual-specificity protein phosphatase PTEN isoform X1 [K01110; EC 3.1.3.16, 3.1.3.48, 3.1.3.67]
Akt (132907424): RAC serine/threonine-protein kinase [K04456; EC 2.7.11.1]
foxo (132904606): forkhead box protein O-like [K09408]
homer (132908199): homer protein homolog 1 isoform X1 [K15010]
132916393: casein kinase I-like isoform X1 [K08960; EC 2.7.11.1]
Egfr (132910452): epidermal growth factor receptor isoform X1 [K04361; EC 2.7.10.1]
drk (132913788): growth factor receptor-bound protein 2 [K04364]
Sos (132911247): protein son of sevenless isoform X1 [K03099]
Ras85D (132908051): ras-like protein 1 [K07827]
Raf (132905244): raf homolog serine/threonine-protein kinase Raf [K04365; EC 2.7.11.1]
Dsor1 (132906665): dual specificity mitogen-activated protein kinase kinase dSOR1 [K04368; EC 2.7.12.2]
rl (132905579): mitogen-activated protein kinase 1 [K04371; EC 2.7.11.24]
132914271: mitogen-activated protein kinase p38b-like isoform X1 [K04441; EC 2.7.11.24]
132911700: cyclin-dependent kinase 2-like [K02206; EC 2.7.11.22]
Art1 (132912553): protein arginine N-methyltransferase 1 isoform X1 [K11434; EC 2.1.1.319]
132910162: forkhead box protein fkh-2-like [K09385]
132914265: G2/mitotic-specific cyclin-B [K05868]
CycB3 (132906941): G2/mitotic-specific cyclin-B3 [K21771]
CycD (132914176): G1/S-specific cyclin-D2 [K10151]
CycG (132915496): cyclin G [K10146]
132908155: uncharacterized protein LOC132908155 isoform X1 [K06624]
polo (132907164): serine/threonine-protein kinase polo [K06631; EC 2.7.11.21]
132908328: serine/threonine-protein kinase PLK1-like isoform X1 [K08861; EC 2.7.11.21]
SAK (132907975): serine/threonine-protein kinase PLK4 isoform X1 [K08863; EC 2.7.11.21]
132907224: uncharacterized protein LOC132907224 [K04402]
BNIP3 (132912218): BCL2/adenovirus E1B 19 kDa protein-interacting protein 3 [K15464]
Atg12 (132913484): autophagy protein 12-like [K08336]
Atg8a (132913742): gamma-aminobutyric acid receptor-associated protein [K08341]
Cat (132915716): catalase isoform X1 [K03781; EC 1.11.1.6]
Sod2 (132907150): superoxide dismutase [Mn], mitochondrial [K04564; EC 1.15.1.1]
tefu (132909225): serine-protein kinase ATM isoform X1 [K04728; EC 2.7.11.1]
132905036: phosphoenolpyruvate carboxykinase [GTP]-like [K01596; EC 4.1.1.32]
132906355: F-box only protein 32 [K10305]

## Compounds on the reference map, across all species
ADP; AMP; L-Glutamate; D-Glucose; Phosphatidylinositol-3,4,5-trisphosphate

The pathway described above: FoxO signaling pathway - Bombus pascuorum (common carder bee)
KEGG pathway bpas04068
Class: Environmental Information Processing > Signal transduction

The forkhead box O (FOXO) family of transcription factors regulates the expression of genes in cellular physiological events including apoptosis, cell-cycle control, glucose metabolism, oxidative stress resistance, and longevity. A central regulatory mechanism of FOXO proteins is phosphorylation by the serine-threonine kinase Akt/protein kinase B (Akt/PKB), downstream of phosphatidylinositol 3-kinase (PI3K), in response to insulin or several growth factors. Phosphorylation at three conserved residues results in the export of FOXO proteins from the nucleus to the cytoplasm, thereby decreasing expression of FOXO target genes. In contrast, the stress-activated c-Jun N-terminal kinase (JNK) and the energy sensing AMP-activated protein kinase (AMPK), upon oxidative and nutrient stress stimuli phosphorylate and activate FoxOs. Aside from PKB, JNK and AMPK, FOXOs are regulated by multiple players through several post-translational modifications, including phosphorylation, but also acetylation, methylation and ubiquitylation.

## Related pathways
Glycolysis / Gluconeogenesis; Citrate cycle (TCA cycle); Oxidative phosphorylation; Ubiquitin mediated proteolysis; Autophagy - animal; TGF-beta signaling pathway
